Organism: Homo sapiens
Evidence: text mining, prediction, high-throughput screens or automatic expansion of pathway diagrams; not curated as such by hand

Text-mined or predicted regulation:
- Transcription factors without a cited paper, each regulates transcription of [this gene product]: CTCF, EGR1, FOXA1, GATA2, HNF4A, TFAP2C [PAZAR, DoRothEA confidence D]; GABPA, YY1 [ENCODE-proximal]; ZZZ3 [ReMap, DoRothEA confidence D]

Target: UBE3B
Identifier: Q7Z3V4
Protein name: Ubiquitin-protein ligase E3B